A KEGG organism pathway
Organism: Erysipelothrix inopinata (Prokaryotes > Bacteria > other Bacillota > Erysipelothrix)
The steps and any description are KEGG's general ones. This genome's genes are matched to them by orthology.

Reactions
* Chloroacetaldehyde => Chloroacetic acid. Chloroacetaldehyde + NAD+ + H2O <=> Chloroacetic acid + NADH + H+ (R05286, EC 1.2.1.3). Catalysed by aldehyde dehydrogenase (NAD+): H9L01_02685.
* Chloroacetic acid => Glycolate. Chloroacetic acid + H2O <=> Glycolate + Hydrochloric acid (R05287, EC 3.8.1.2). Catalysed by 2-haloacid dehalogenase: H9L01_03560.
* trans-3-Chloro-2-propene-1-ol => trans-3-Chloroallyl aldehyde. trans-3-Chloro-2-propene-1-ol + NAD+ <=> trans-3-Chloroallyl aldehyde + NADH + H+ (R05233, EC 1.1.1.1). Catalysed by acetaldehyde dehydrogenase / alcohol dehydrogenase: adhE (H9L01_04675).
* trans-3-Chloroallyl aldehyde => trans-3-Chloroacrylic acid. trans-3-Chloroallyl aldehyde + H2O <=> trans-3-Chloroacrylic acid + 2 H+ (R05237, EC 1.2.1.3). Catalysed by aldehyde dehydrogenase (NAD+): H9L01_02685.
* cis-3-Chloro-2-propene-1-ol => cis-3-Chloroallyl aldehyde. cis-3-Chloro-2-propene-1-ol + NAD+ <=> cis-3-Chloroallyl aldehyde + NADH + H+ (R05234, EC 1.1.1.1). Catalysed by acetaldehyde dehydrogenase / alcohol dehydrogenase: adhE.
* cis-3-Chloroallyl aldehyde => cis-3-Chloroacrylic acid. cis-3-Chloroallyl aldehyde + H2O <=> cis-3-Chloroacrylic acid + 2 H+ (R05238, EC 1.2.1.3). Catalysed by aldehyde dehydrogenase (NAD+): H9L01_02685.

This pathway is Chloroalkane and chloroalkene degradation - Erysipelothrix inopinata.
KEGG pathway eio00625
Class: Metabolism > Xenobiotics biodegradation and metabolism
